# Carbohydrate metabolism > nucleotide sugar biosynthesis > GDP-D-mannose biosynthesis

Organism: Allium sativum
Source: MapMan bin assignment (PLAZA 5.0)

Carbohydrate metabolism > nucleotide sugar biosynthesis > GDP-D-mannose biosynthesis > GDP-D-mannose pyrophosphorylase (VTC1) (4):
- Asa6G06685
- Asa2G02064
- Asa3G02937
- Asa3G02938

Carbohydrate metabolism > nucleotide sugar biosynthesis > GDP-D-mannose biosynthesis > GDP-D-mannose pyrophosphorylase activator (KONJAC) (2):
- Asa2G01769
- Asa6G03461

Carbohydrate metabolism > nucleotide sugar biosynthesis > GDP-D-mannose biosynthesis > GDP-D-mannose pyrophosphohydrolase (NUDT9) (2):
Asa0G01161, Asa5G02426

Identifier: 3.13.1
Parent bin: Carbohydrate metabolism > nucleotide sugar biosynthesis
Child terms with annotated genes: Carbohydrate metabolism > nucleotide sugar biosynthesis > GDP-D-mannose biosynthesis > GDP-D-mannose pyrophosphorylase (VTC1) (4); Carbohydrate metabolism > nucleotide sugar biosynthesis > GDP-D-mannose biosynthesis > GDP-D-mannose pyrophosphorylase activator (KONJAC) (2); Carbohydrate metabolism > nucleotide sugar biosynthesis > GDP-D-mannose biosynthesis > GDP-D-mannose pyrophosphohydrolase (NUDT9) (2)
